Isoprenoid biosynthesis in Serinicoccus hydrothermalis JLT9

Genome GCF_001685415.1 (Actinomycetota); 12 of 18 orthologous groups present.

- GlpA, Glycerol-3-phosphate dehydrogenase (COG0578; EC 1.1.5.3): SGUI_RS00030 (WP_066634661.1, 587 aa)
  a quinone + sn-glycerol 3-phosphate = dihydroxyacetone phosphate + a quinol
- GpsA, Glycerol-3-phosphate dehydrogenase (COG0240; EC 1.1.1.94): SGUI_RS16575 (WP_066642177.1, 333 aa)
  (1) sn-glycerol 3-phosphate + NAD(+) = dihydroxyacetone phosphate + NADH + H(+). (2) sn-glycerol 3-phosphate + NADP(+) = dihydroxyacetone phosphate + NADPH + H(+)
- DAK1, Dihydroxyacetone kinase (COG2376; EC 2.7.1.29;EC 2.7.1.121): SGUI_RS00365 (WP_066634821.1, 333 aa), SGUI_RS00370 (WP_066634822.1, 208 aa)
  dihydroxyacetone + ATP = dihydroxyacetone phosphate + ADP + H(+); dihydroxyacetone + phosphoenolpyruvate = dihydroxyacetone phosphate + pyruvate
- Idi, Isopentenyldiphosphate isomerase (COG1443; EC 5.3.3.2): SGUI_RS09155 (WP_066639090.1, 550 aa)
  isopentenyl diphosphate = dimethylallyl diphosphate
- LldD, Isopentenyl-diphosphate delta-isomerase (COG1304; EC 5.3.3.2): SGUI_RS01710 (WP_202816599.1, 346 aa), SGUI_RS11365 (WP_066640225.1, 416 aa)
  isopentenyl diphosphate = dimethylallyl diphosphate
- Dxr, 1-deoxy-D-xylulose 5-phosphate reductoisomerase (COG0743; EC 1.1.1.267): SGUI_RS16890 (WP_066642370.1, 403 aa)
  2-C-methyl-D-erythritol 4-phosphate + NADP(+) = 1-deoxy-D-xylulose 5-phosphate + NADPH + H(+)
- IspA, Geranylgeranyl pyrophosphate synthase (COG0142; EC 2.5.1.10): SGUI_RS04115 (WP_066636647.1, 360 aa), SGUI_RS09155 (WP_066639090.1, 550 aa), SGUI_RS14265 (WP_066641399.1, 332 aa)
  isopentenyl diphosphate + (2E)-geranyl diphosphate = (2E,6E)-farnesyl diphosphate + diphosphate
- IspD, 2-C-methyl-D-erythritol 4-phosphate cytidylyltransferase (COG1211; EC 2.7.7.60): SGUI_RS17750 (WP_237141514.1, 404 aa)
  2-C-methyl-D-erythritol 4-phosphate + CTP + H(+) = 4-CDP-2-C-methyl-D-erythritol + diphosphate
- IspE, 4-diphosphocytidyl-2-C-methyl-D-erythritol 2-phosphate synthase (COG1947; EC 2.7.1.148): SGUI_RS06865 (WP_066637979.1, 337 aa)
  4-CDP-2-C-methyl-D-erythritol + ATP = 4-CDP-2-C-methyl-D-erythritol 2-phosphate + ADP + H(+)
- IspF, 2-C-methyl-D-erythritol 2,4-cyclodiphosphate synthase (COG0245; EC 4.6.1.12): SGUI_RS13355 (WP_066641093.1, 162 aa)
  4-CDP-2-C-methyl-D-erythritol 2-phosphate = 2-C-methyl-D-erythritol 2,4-cyclic diphosphate + CMP
- IspG, 4-hydroxy-3-methylbut-2-enyl diphosphate synthase IspG/GcpE (COG0821; EC 1.17.7.1;EC 1.17.7.3): SGUI_RS16900 (WP_066642373.1, 390 aa)
  (2E)-4-hydroxy-3-methylbut-2-enyl diphosphate + 2 oxidized [2Fe-2S]-[ferredoxin] + H2O = 2-C-methyl-D-erythritol 2,4-cyclic diphosphate + 2 reduced [2Fe-2S]-[ferredoxin] + H(+); (2E)-4-hydroxy-3-methylbut-2-enyl diphosphate + oxidized [flavodoxin] + H2O + 2 H(+) = 2-C-methyl-D-erythritol 2,4-cyclic diphosphate + reduced [flavodoxin]
- IspH, 4-Hydroxy-3-methylbut-2-enyl diphosphate reductase IspH (COG0761; EC 1.17.7.4): SGUI_RS15070 (WP_066643497.1, 345 aa)
  (1) isopentenyl diphosphate + 2 oxidized [2Fe-2S]-[ferredoxin] + H2O = (2E)-4-hydroxy-3-methylbut-2-enyl diphosphate + 2 reduced [2Fe-2S]-[ferredoxin] + 2 H(+). (2) dimethylallyl diphosphate + 2 oxidized [2Fe-2S]-[ferredoxin] + H2O = (2E)-4-hydroxy-3-methylbut-2-enyl diphosphate + 2 reduced [2Fe-2S]-[ferredoxin] + 2 H(+)
Not found in this genome: GldA (COG0371), PksG (COG3425), HMG1 (COG1257), ERG12 (COG1577), ERG8 (COG3890), MVD1 (COG3407)
